AMP biosynthesis via de novo pathway in Salinimonas marina

Class: Purine metabolism. Proteins placed by automatic annotation (unreviewed entries).

Sub-pathway: AMP from IMP
Step 1 of 2: adenylosuccinate synthase (EC 6.3.4.4). Genes: purA (IT774_14825, A0A7S9HCK4)
  IMP + L-aspartate + GTP = N(6)-(1,2-dicarboxyethyl)-AMP + GDP + phosphate + 2 H(+) [RHEA:15753]
Step 2 of 2: adenylosuccinate lyase (EC 4.3.2.2). Genes: purB (IT774_06875, A0A7S9DZL8)
  N(6)-(1,2-dicarboxyethyl)-AMP = fumarate + AMP [RHEA:16853]
  (2S)-2-[5-amino-1-(5-phospho-beta-D-ribosyl)imidazole-4-carboxamido]succinate = 5-amino-1-(5-phospho-beta-D-ribosyl)imidazole-4-carboxamide + fumarate [RHEA:23920]
